Pathway: Propanoate metabolism - Nitrosomonas europaea
KEGG pathway neu00640
Organism: Nitrosomonas europaea (Prokaryotes > Bacteria > Betaproteobacteria > Nitrosomonas)
Genes are placed on KEGG's reference pathway by orthology. The organism may not use every step.
Class: Metabolism > Carbohydrate metabolism

## Reactions
  Propanoyl-CoA <=> Propionyladenylate. Propionyladenylate + CoA <=> AMP + Propanoyl-CoA (R00926, EC 6.2.1.1). Catalysed by acetyl-CoA synthetase: NE2341.
  Propionyladenylate <=> Propanoate. ATP + Propanoate <=> Diphosphate + Propionyladenylate (R01354, EC 6.2.1.1). Catalysed by acetyl-CoA synthetase: NE2341.
  Propanoyl phosphate <=> Propanoyl-CoA. Propanoyl-CoA + Orthophosphate <=> Propanoyl phosphate + CoA (R00921, EC 2.3.1.8). Catalysed by phosphate acetyltransferase: pta (NE0298).
  Enzyme N6-(dihydrolipoyl)lysine => Enzyme N6-(lipoyl)lysine. Enzyme N6-(dihydrolipoyl)lysine + NAD+ <=> Enzyme N6-(lipoyl)lysine + NADH + H+ (R07618, EC 1.8.1.4). Catalysed by dihydrolipoyl dehydrogenase: NE2157, lpdA3 (NE2319), NE0774.
  Propanoate <=> Propanoyl phosphate. ATP + Propanoate <=> ADP + Propanoyl phosphate (R01353, EC 2.7.2.1). Catalysed by acetate kinase: ackA2 (NE2134).
  Acetyl-CoA => Malonyl-CoA. ATP + Acetyl-CoA + HCO3- <=> ADP + Orthophosphate + Malonyl-CoA (R00742, EC 6.4.1.2). Catalysed by acetyl-CoA carboxylase, biotin carboxylase subunit: accC1 (NE0653); acetyl-CoA carboxylase carboxyl transferase subunit alpha: accA (NE1021); acetyl-CoA carboxylase carboxyl transferase subunit beta: accD (NE0695); acetyl-CoA carboxylase biotin carboxyl carrier protein: accB1 (NE0652).
  Succinate <=> Succinyl-CoA. ATP + Succinate + CoA <=> ADP + Orthophosphate + Succinyl-CoA (R00405, EC 6.2.1.5). Catalysed by succinyl-CoA synthetase alpha subunit: sucD (NE0051); succinyl-CoA synthetase beta subunit: sucC (NE0050).
